Type VI secretion system in Tistrella mobilis KA081020-065

Genome GCF_000264455.2 (Alphaproteobacteria); 16 of 25 orthologous groups present.

- TssA, Type VI secretion system cap component TssA/VasJ/EvfE, contains ImpA_N domain (COG3515): TMO_RS18385 (WP_014747170.1, 380 aa)
- TssB, Type VI secretion system sheath component TssB/VipA/Hcp2 (COG3516): TMO_RS18380 (WP_014747169.1, 177 aa)
- TssC, Type VI secretion system sheath component TssC/VipB (COG3517): TMO_RS18370 (WP_014747167.1, 466 aa), TMO_RS18375 (WP_014747168.1, 498 aa)
- TssD, Type VI secretion system tube protein TssD/Hcp (COG3157): TMO_RS18395 (WP_014747172.1, 157 aa)
- TssE, Type VI secretion system baseplate component TssE (COG3518): TMO_RS18360 (WP_041606989.1, 153 aa)
- TssF, Type VI secretion system baseplate component TssF/VasA (COG3519): TMO_RS18355 (WP_014747164.1, 613 aa)
- TssG, Type VI secretion system baseplate component TssG (COG3520): TMO_RS18350 (WP_014747163.1, 343 aa)
- TssI, Type VI secretion system spike component VgrG/TssI (COG3501): TMO_RS18410 (WP_014747175.1, 660 aa), TMO_RS29710 (WP_228382344.1, 917 aa)
- TssJ, Type VI secretion system outer membrane lipoprotein TssJ/VasD/EvfM/SciN (COG3521): TMO_RS18335 (WP_014747160.1, 169 aa)
- TssK, Type VI secretion system baseplate component TssK/ImpJ/VasE (COG3522): TMO_RS18330 (WP_014747159.1, 447 aa)
- TssL, Type VI secretion system membrane component TssL/VasF/DotU (COG3455): TMO_RS18325 (WP_014747158.1, 512 aa)
- TssM, Type VI secretion system membrane component TssM/ImcF/VasK (COG3523): TMO_RS18320 (WP_014747157.1, 1241 aa)
- Fha1, Type VI secretion system component, contains N-terminal FHA domain (COG3456): TMO_RS18340 (WP_014747161.1, 468 aa)
- PAAR, Type VI secretion system tip component, contains N-terminal Pro-Ala-Ala-Arg (PAAR) domain (COG4104): TMO_RS18425 (WP_014747178.1, 1489 aa), TMO_RS20890 (WP_014752776.1, 97 aa)
- TagF, Type VI secretion system regulator TagF/ImpM/SciT (COG3913): TMO_RS29720 (WP_014747156.1, 238 aa)
- TagJ, Type VI secretion system component TagJ/ImpE (COG4455): TMO_RS18365 (WP_145978278.1, 287 aa)
Not found in this genome: TssN (COG6047), TssO (COG6048), TagO (COG6040), Tai4 (COG6045), Tsi6 (COG6042), Tsi6 (COG6043), TsiV (COG6046), Tae4 (COG6044), VasL (COG6041)
